Organism: Gloeobacter violaceus PCC 7421, genome GCF_000011385.1 (Cyanobacteriota); 8 of 9 orthologous groups of one pathway present.

- UbiC, Chorismate lyase (COG3161; EC 4.1.3.40): GLL_RS04920 (WP_011140946.1, 178 aa)
  chorismate = 4-hydroxybenzoate + pyruvate
- UbiA, 4-hydroxybenzoate polyprenyltransferase (COG0382; EC 2.5.1.39): GLL_RS01515 (WP_011140287.1, 298 aa), GLL_RS09380 (WP_011141807.1, 343 aa), GLL_RS17690 (WP_011143417.1, 292 aa)
  an all-trans-polyprenyl diphosphate + 4-hydroxybenzoate = a 4-hydroxy-3-(all-trans-polyprenyl)benzoate + diphosphate
- UbiD, 3-polyprenyl-4-hydroxybenzoate decarboxylase catalytic subunit (COG0043; EC 4.1.1.98): GLL_RS15530 (WP_197530017.1, 551 aa)
  a 4-hydroxy-3-(all-trans-polyprenyl)benzoate + H(+) = a 2-(all-trans-polyprenyl)phenol + CO2
- UbiX, 3-polyprenyl-4-hydroxybenzoate decarboxylase partner subunit (COG0163; EC 2.5.1.129): GLL_RS02745 (WP_011140532.1, 208 aa)
  dimethylallyl phosphate + FMNH2 = prenylated FMNH2 + phosphate
- UbiH, 2-polyprenyl-6-methoxyphenol hydroxylase (COG0654; EC 1.14.13.240): GLL_RS10100 (WP_011141950.1, 492 aa), GLL_RS14580 (WP_011142821.1, 424 aa)
  a 2-(all-trans-polyprenyl)phenol + NADPH + O2 + H(+) = a 3-(all-trans-polyprenyl)benzene-1,2-diol + NADP(+) + H2O
- AarF, Probable protein kinase of UbiI (COG0661): GLL_RS07650 (WP_011141468.1, 545 aa), GLL_RS16115 (WP_011143117.1, 616 aa), GLL_RS21510 (WP_197530062.1, 543 aa), GLL_RS22710 (WP_011144395.1, 562 aa)
- UbiG, 2-polyprenyl-6-hydroxyphenol methylase (COG2227; EC 2.1.1.222): GLL_RS06115 (WP_011141180.1, 392 aa), GLL_RS07895 (WP_164928800.1, 443 aa), GLL_RS07900 (WP_011141516.1, 430 aa), GLL_RS07905 (WP_011141517.1, 440 aa), GLL_RS12505 (WP_011142416.1, 253 aa), GLL_RS22165 (WP_164929501.1, 365 aa), GLL_RS22660 (WP_164929528.1, 228 aa)
  a 3-(all-trans-polyprenyl)benzene-1,2-diol + S-adenosyl-L-methionine = a 2-methoxy-6-(all-trans-polyprenyl)phenol + S-adenosyl-L-homocysteine + H(+)
- COQ4, Ubiquinone biosynthesis protein COQ4 (COG5031; EC 4.1.1.130): GLL_RS07365 (WP_011141416.1, 225 aa)
  a 4-hydroxy-3-methoxy-5-(all-trans-polyprenyl)benzoate + H(+) = a 2-methoxy-6-(all-trans-polyprenyl)phenol + CO2
Not found in this genome: COQ7 (COG2941)

Pathway or system: Ubiquinone biosynthesis.
